AGORA2 Paeniclostridium sordellii R27882: Glycerophospholipid metabolism (part 1 of 2)
Organism: Paeniclostridium sordellii R27882
151 reactions and 21 genes.
Reactions are grouped by the subsystem they have in other AGORA2 strains.

- 14-methyl-hexa-decanoyl-ACP + CoA ⇌ acyl carrier protein + fa12coa,Anteiso-C17:0 CoA Anteisoheptadecanoyl-CoA in the cytoplasm. 14-methyl-hexa-decanoyl-ACP[acyl-carrier-protein] transferase (EC 2.3.1.180), encoded by Paeniclostridium_sordellii_R27882__.RAST.CDS.2242. MetaNetX MNXR53361.
- 2-methylbutanoyl-CoA(4-) + acyl carrier protein ⇌ 2-methylbutanoyl-ACP,2-methylbutyryl-ACP + CoA in the cytoplasm. 2-methylbutanoyl-CoA[acyl-carrier-protein] transferase (EC 2.3.1.180), encoded by Paeniclostridium_sordellii_R27882__.RAST.CDS.2242. MetaNetX MNXR53357.
- 12-methyl-tetra-decanoyl-ACP + CoA ⇌ acyl carrier protein + fa4coa,Anteiso-C15:0 CoA Anteisopentadecanoyl-CoA in the cytoplasm. 12-methyl-tetra-decanoyl-ACP[acyl-carrier-protein] transferase (EC 2.3.1.180), encoded by Paeniclostridium_sordellii_R27882__.RAST.CDS.2242. MetaNetX MNXR53360.
- acyl carrier protein + isobutyryl-CoA(4-) ⇌ 2-methylpropionyl-ACP,isobutyryl-ACP + CoA in the cytoplasm. 2-methylpropionyl-CoA[acyl-carrier-protein] transferase (EC 2.3.1.180), encoded by Paeniclostridium_sordellii_R27882__.RAST.CDS.2242. MetaNetX MNXR53359.
- 14-methyl-pentadecanoyl-ACP + CoA ⇌ acyl carrier protein + fa6coa,Iso-C16:0 CoA Isohexadecanoyl-CoA in the cytoplasm. 14-methyl-pentadecanoyl-ACP[acyl-carrier-protein] transferase (EC 2.3.1.180), encoded by Paeniclostridium_sordellii_R27882__.RAST.CDS.2242. MetaNetX MNXR53365.
- 15-methyl-hexa-decanoyl-ACP + CoA ⇌ acyl carrier protein + fa11coa, Iso-C17:0 CoA Isoheptadecanoyl-CoA in the cytoplasm. 15-methyl-hexa-decanoyl-ACP[acyl-carrier-protein] transferase (EC 2.3.1.180), encoded by Paeniclostridium_sordellii_R27882__.RAST.CDS.2242. MetaNetX MNXR53363.
- 13-methyl-tetra-decanoyl-ACP + CoA ⇌ acyl carrier protein + fa3coa,Iso-C15:0 CoA Isopentadecanoyl-CoA in the cytoplasm. 13-methyl-tetra-decanoyl-ACP[acyl-carrier-protein] transferase (EC 2.3.1.180), encoded by Paeniclostridium_sordellii_R27882__.RAST.CDS.2242. MetaNetX MNXR53362.
- 12-methyl-tridecanoyl-ACP + CoA ⇌ acyl carrier protein + fa1coa,Iso-C14:0 CoA Isotetradecanoyl-CoA in the cytoplasm. 12-methyl-tridecanoyl-ACP[acyl-carrier-protein] transferase (EC 2.3.1.180), encoded by Paeniclostridium_sordellii_R27882__.RAST.CDS.2242. MetaNetX MNXR53364.
- acyl carrier protein + Isovaleryl-CoA ⇌ 3-methylbutanoyl-ACP,isovaleryl-ACP + CoA in the cytoplasm. 3-methylbutanoyl-CoA[acyl-carrier-protein] transferase (EC 2.3.1.180), encoded by Paeniclostridium_sordellii_R27882__.RAST.CDS.2242. MetaNetX MNXR53358.
- CoA + Palmitoyl-ACP (n-C16:0ACP) ⇌ acyl carrier protein + Palmitoyl-CoA (n-C16:0CoA) in the cytoplasm. hexadecanoyl-ACP[acyl-carrier-protein] transferase (EC 2.3.1.180), encoded by Paeniclostridium_sordellii_R27882__.RAST.CDS.2242. MetaNetX MNXR78083.
- CoA + Octadecanoyl-ACP (n-C18:0ACP) ⇌ acyl carrier protein + Stearoyl-CoA (n-C18:0CoA) in the cytoplasm. stearyl-ACP[acyl-carrier-protein] transferase (EC 2.3.1.180), encoded by Paeniclostridium_sordellii_R27882__.RAST.CDS.2242. MetaNetX MNXR53368.
- CoA + Myristoyl-ACP (n-C14:0ACP) ⇌ acyl carrier protein + Tetradecanoyl-CoA (n-C14:0CoA) in the cytoplasm. tetradecanoyl-ACP[acyl-carrier-protein] transferase (EC 2.3.1.180), encoded by Paeniclostridium_sordellii_R27882__.RAST.CDS.2242. MetaNetX MNXR53366.
- 1-tetradecanoyl-sn-glycerol 3-phosphate + Tetradecanoyl-CoA (n-C14:0CoA) → CoA + 1,2-ditetradecanoyl-sn-glycerol 3-phosphate in the cytoplasm. myristoyl-1-acylglycerol-3-phosphate O-acyltransferase (EC 2.3.1.51), encoded by Paeniclostridium_sordellii_R27882__.RAST.CDS.1603 or Paeniclostridium_sordellii_R27882__.RAST.CDS.1569. MetaNetX MNXR94333.
- CTP + H+ + 1,2-ditetradecanoyl-sn-glycerol 3-phosphate → CDP-1,2-ditetradecanoylglycerol + Diphosphate in the cytoplasm. CDP-diacylglycerol synthetase (n-C14:0) (EC 2.7.7.41), encoded by Paeniclostridium_sordellii_R27882__.RAST.CDS.2565. MetaNetX MNXR82152.
- CDP-1,2-ditetradecanoylglycerol + Glycerol 3-phosphate → CMP + H+ + Phosphatidylglycerophosphate (ditetradecanoyl, n-C14:0) in the cytoplasm. Phosphatidylglycerol synthase (n-C14:0) (EC 2.7.8.5), encoded by Paeniclostridium_sordellii_R27882__.RAST.CDS.2552 or Paeniclostridium_sordellii_R27882__.RAST.CDS.433. MetaNetX MNXR69693.
- 1-octadecanoyl-sn-glycerol 3-phosphate + Stearoyl-CoA (n-C18:0CoA) → CoA + 1,2-dioctadecanoyl-sn-glycerol 3-phosphate in the cytoplasm. stearoyl-1-acylglycerol-3-phosphate O-acyltransferase (EC 2.3.1.51), encoded by Paeniclostridium_sordellii_R27882__.RAST.CDS.1569 or Paeniclostridium_sordellii_R27882__.RAST.CDS.1603. MetaNetX MNXR94334.
- CTP + H+ + 1,2-dioctadecanoyl-sn-glycerol 3-phosphate → CDP-1,2-dioctadecanoylglycerol + Diphosphate in the cytoplasm. CDP-diacylglycerol synthetase (n-C18:0) (EC 2.7.7.41), encoded by Paeniclostridium_sordellii_R27882__.RAST.CDS.2565. MetaNetX MNXR82154.
- CDP-1,2-dioctadecanoylglycerol + Glycerol 3-phosphate → CMP + H+ + Phosphatidylglycerophosphate (dioctadecanoyl, n-C18:0) in the cytoplasm. Phosphatidylglycerol synthase (n-C18:0) (EC 2.7.8.5), encoded by Paeniclostridium_sordellii_R27882__.RAST.CDS.2552 or Paeniclostridium_sordellii_R27882__.RAST.CDS.433. MetaNetX MNXR69698.
- H2O + Phosphatidylglycerophosphate (dioctadecanoyl, n-C18:0) → Phosphatidylglycerol (dioctadecanoyl, n-C18:0) + phosphate in the cytoplasm. phosphatidylglycerol phosphate phosphatase (n-C18:0) (EC 3.1.3.27), no gene assigned. MetaNetX MNXR69686.
- 2 Phosphatidylglycerol (dioctadecanoyl, n-C18:0) ⇌ cardiolipin (tetraoctadecanoyl, n-C18:0) + Glycerol in the cytoplasm. stearoyl-cardiolipin synthase (EC 2.7.8.-), encoded by Paeniclostridium_sordellii_R27882__.RAST.CDS.3231 or Paeniclostridium_sordellii_R27882__.RAST.CDS.2948. MetaNetX MNXR80555.
- 2 Phosphatidylglycerol (ditetradecanoyl, n-C14:0) ⇌ cardiolipin (tetratetradecanoyl, n-C14:0) + Glycerol in the cytoplasm. myristoyl-cardiolipin synthase (EC 2.7.8.-), encoded by Paeniclostridium_sordellii_R27882__.RAST.CDS.3231 or Paeniclostridium_sordellii_R27882__.RAST.CDS.2948. MetaNetX MNXR94338.
- 2 Phosphatidylglycerol (dihexadecanoyl, n-C16:0) ⇌ cardiolipin (tetrahexadecanoyl, n-C16:0) + Glycerol in the cytoplasm. palmitoyl-cardiolipin synthase (EC 2.7.8.-), encoded by Paeniclostridium_sordellii_R27882__.RAST.CDS.3231 or Paeniclostridium_sordellii_R27882__.RAST.CDS.2948. MetaNetX MNXR80553.
- 2 Phosphatidylglycerol (12-methyl-tetradecanoyl, anteiso-C15) ⇌ cardiolipin (12-methyl-tetradecanoyl, anteiso-C15) + Glycerol in the cytoplasm. anteisopentadecanoyl-cardiolipin synthase (EC 2.7.8.-), encoded by Paeniclostridium_sordellii_R27882__.RAST.CDS.2948 or Paeniclostridium_sordellii_R27882__.RAST.CDS.3231. MetaNetX MNXR80560.
- 2 Phosphatidylglycerol (14-methyl-hexadecanoyl, anteiso-C17) ⇌ cardiolipin (14-methyl-hexadecanoyl, anteiso-C17) + Glycerol in the cytoplasm. anteisoheptadecanoyl-cardiolipin synthase (EC 2.7.8.-), encoded by Paeniclostridium_sordellii_R27882__.RAST.CDS.3231 or Paeniclostridium_sordellii_R27882__.RAST.CDS.2948. MetaNetX MNXR80557.
- 2 Phosphatidylglycerol (12-methyltridecanoyl, iso-C14) ⇌ cardiolipin (12-methyl-tridecanoyl, iso-C14) + Glycerol in the cytoplasm. isotetradecanoyl-cardiolipin synthase (EC 2.7.8.-), encoded by Paeniclostridium_sordellii_R27882__.RAST.CDS.3231 or Paeniclostridium_sordellii_R27882__.RAST.CDS.2948. MetaNetX MNXR80558.
- 2 Phosphatidylglycerol (13-methyltetradecanoyl, iso-C15) ⇌ cardiolipin (13-methyl-tetradecanoyl, iso-C15) + Glycerol in the cytoplasm. isopentadecanoyl-cardiolipin synthase (EC 2.7.8.-), encoded by Paeniclostridium_sordellii_R27882__.RAST.CDS.2948 or Paeniclostridium_sordellii_R27882__.RAST.CDS.3231. MetaNetX MNXR80559.
- 2 Phosphatidylglycerol (14-methylpentadecanoyl, iso-C16) ⇌ cardiolipin (14-methyl-pentadecanoyl, iso-C16) + Glycerol in the cytoplasm. isohexadecanoyl-cardiolipin synthase (EC 2.7.8.-), encoded by Paeniclostridium_sordellii_R27882__.RAST.CDS.2948 or Paeniclostridium_sordellii_R27882__.RAST.CDS.3231. MetaNetX MNXR80561.
- 2 Phosphatidylglycerol (15-methyl-hexadecanoyl, iso-C17) ⇌ cardiolipin (15-methyl-hexadecanoyl, iso-C17) + Glycerol in the cytoplasm. isoheptadecanoyl-cardiolipin synthase (EC 2.7.8.-), encoded by Paeniclostridium_sordellii_R27882__.RAST.CDS.3231 or Paeniclostridium_sordellii_R27882__.RAST.CDS.2948. MetaNetX MNXR80556.
- Glycerol + NAD+ → glycerone + H+ + NADH in the cytoplasm. Glycerol dehydrogenase (EC 1.1.1.6), encoded by Paeniclostridium_sordellii_R27882__.RAST.CDS.2759. MetaNetX MNXR69172.
- ATP + glycerone → ADP + Dihydroxyacetone phosphate + H+ in the cytoplasm. dihydroxyacetone kinase (EC 2.7.1.29), encoded by Paeniclostridium_sordellii_R27882__.RAST.CDS.2758. MetaNetX MNXR1537.
- Glycerol 3-phosphate + NAD+ ⇌ Dihydroxyacetone phosphate + H+ + NADH in the cytoplasm. Glycerol-3-Phosphate Dehydrogenase (NAD) (EC 1.1.1.94), encoded by Paeniclostridium_sordellii_R27882__.RAST.CDS.409 or Paeniclostridium_sordellii_R27882__.RAST.CDS.2187. MetaNetX MNXR2438.
- ATP + Glycerol → ADP + Glycerol 3-phosphate + H+ in the cytoplasm. Glycerol Kinase (EC 2.7.1.30), encoded by Paeniclostridium_sordellii_R27882__.RAST.CDS.655 or Paeniclostridium_sordellii_R27882__.RAST.CDS.2530. Rhea 21647; KEGG R00847; MetaNetX MNXR100348.
- Dodecanoyl-ACP (n-C12:0ACP) + Glycerol 3-phosphate → 1-acyl-sn-glycerol 3-phosphate(2-) + acyl carrier protein in the cytoplasm. glycerol-3-phosphate acyltransferase (C12:0) (EC 2.3.1.15), encoded by Paeniclostridium_sordellii_R27882__.RAST.CDS.2186 and Paeniclostridium_sordellii_R27882__.RAST.CDS.2239. MetaNetX MNXR55513.
- 1-acyl-sn-glycerol 3-phosphate(2-) + Dodecanoyl-ACP (n-C12:0ACP) → acyl carrier protein + 1,2-didodecanoyl-sn-glycerol 3-phosphate in the cytoplasm. 1-tetradecanoyl-sn-glycerol 3-phosphate O-acyltransferase (n-C12:0) (EC 2.3.1.51), encoded by Paeniclostridium_sordellii_R27882__.RAST.CDS.1569 or Paeniclostridium_sordellii_R27882__.RAST.CDS.1603. MetaNetX MNXR68311.
- CTP + H+ + 1,2-didodecanoyl-sn-glycerol 3-phosphate → CDP-1,2-didodecanoylglycerol + Diphosphate in the cytoplasm. CDP-diacylglycerol synthetase (n-C12:0) (EC 2.7.7.41), encoded by Paeniclostridium_sordellii_R27882__.RAST.CDS.2565. MetaNetX MNXR68647.
- CDP-1,2-didodecanoylglycerol + Glycerol 3-phosphate → CMP + H+ + Phosphatidylglycerophosphate (didodecanoyl, n-C12:0) in the cytoplasm. Phosphatidylglycerol synthase (n-C12:0) (EC 2.7.8.5), encoded by Paeniclostridium_sordellii_R27882__.RAST.CDS.2552 or Paeniclostridium_sordellii_R27882__.RAST.CDS.433. MetaNetX MNXR69692.
- 1-acyl-sn-glycerol 3-phosphate(2-) + H2O → laurate + Glycerol 3-phosphate + H+ in the cytoplasm. Lysophospholipase L1 (2-acylglycerophosphotidate, n-C12:0) (EC 3.1.1.5), encoded by Paeniclostridium_sordellii_R27882__.RAST.CDS.1860. MetaNetX MNXR3269.
- Glycerol 3-phosphate + Myristoyl-ACP (n-C14:0ACP) → 1-tetradecanoyl-sn-glycerol 3-phosphate + acyl carrier protein in the cytoplasm. glycerol-3-phosphate acyltransferase (C14:0) (EC 2.3.1.15), encoded by Paeniclostridium_sordellii_R27882__.RAST.CDS.2186 and Paeniclostridium_sordellii_R27882__.RAST.CDS.2239. MetaNetX MNXR69065.
- 1-tetradecanoyl-sn-glycerol 3-phosphate + Myristoyl-ACP (n-C14:0ACP) → acyl carrier protein + 1,2-ditetradecanoyl-sn-glycerol 3-phosphate in the cytoplasm. 1-tetradecanoyl-sn-glycerol 3-phosphate O-acyltransferase (n-C14:0) (EC 2.3.1.51), encoded by Paeniclostridium_sordellii_R27882__.RAST.CDS.1603 or Paeniclostridium_sordellii_R27882__.RAST.CDS.1569. MetaNetX MNXR81582.
- 1-tetradecanoyl-sn-glycerol 3-phosphate + H2O → Glycerol 3-phosphate + H+ + tetradecanoate (n-C14:0) in the cytoplasm. Lysophospholipase L1 (2-acylglycerophosphotidate, n-C14:0) (EC 3.1.1.5), encoded by Paeniclostridium_sordellii_R27882__.RAST.CDS.1860. MetaNetX MNXR3270.
- Glycerol 3-phosphate + cis-tetradec-7-enoyl-[acyl-carrier protein] (n-C14:1) → 1-tetradec-7-enoyl-sn-glycerol 3-phosphate + acyl carrier protein in the cytoplasm. glycerol-3-phosphate acyltransferase (C14:1) (EC 2.3.1.15), encoded by Paeniclostridium_sordellii_R27882__.RAST.CDS.2239 and Paeniclostridium_sordellii_R27882__.RAST.CDS.2186. MetaNetX MNXR69066.
- 1-tetradec-7-enoyl-sn-glycerol 3-phosphate + cis-tetradec-7-enoyl-[acyl-carrier protein] (n-C14:1) → acyl carrier protein + 1,2-ditetradec-7-enoyl-sn-glycerol 3-phosphate in the cytoplasm. 1-tetradec-7-enoyl-sn-glycerol 3-phosphate O-acyltransferase (n-C14:1) (EC 2.3.1.51), encoded by Paeniclostridium_sordellii_R27882__.RAST.CDS.1569 or Paeniclostridium_sordellii_R27882__.RAST.CDS.1603. MetaNetX MNXR68313.
- CTP + H+ + 1,2-ditetradec-7-enoyl-sn-glycerol 3-phosphate → CDP-1,2-ditetradec-7-enoylglycerol + Diphosphate in the cytoplasm. CDP-diacylglycerol synthetase (n-C14:1) (EC 2.7.7.41), encoded by Paeniclostridium_sordellii_R27882__.RAST.CDS.2565. MetaNetX MNXR68649.
- CDP-1,2-ditetradec-7-enoylglycerol + Glycerol 3-phosphate → CMP + H+ + Phosphatidylglycerophosphate (ditetradec-7-enoyl, n-C14:1) in the cytoplasm. Phosphatidylglycerol synthase (n-C14:1) (EC 2.7.8.5), encoded by Paeniclostridium_sordellii_R27882__.RAST.CDS.2552 or Paeniclostridium_sordellii_R27882__.RAST.CDS.433. MetaNetX MNXR69694.
- 1-tetradec-7-enoyl-sn-glycerol 3-phosphate + H2O → Glycerol 3-phosphate + H+ + tetradecenoate (n-C14:1) in the cytoplasm. Lysophospholipase L1 (2-acylglycerophosphotidate, n-C14:1) (EC 3.1.1.5), encoded by Paeniclostridium_sordellii_R27882__.RAST.CDS.1860. MetaNetX MNXR69333.
- Glycerol 3-phosphate + Palmitoyl-ACP (n-C16:0ACP) → 1-hexadecanoyl-sn-glycerol 3-phosphate + acyl carrier protein in the cytoplasm. glycerol-3-phosphate acyltransferase (C16:0) (EC 2.3.1.15), encoded by Paeniclostridium_sordellii_R27882__.RAST.CDS.2186 and Paeniclostridium_sordellii_R27882__.RAST.CDS.2239. MetaNetX MNXR69067.
- 1-hexadecanoyl-sn-glycerol 3-phosphate + Palmitoyl-CoA (n-C16:0CoA) → CoA + 1,2-dihexadecanoyl-sn-glycerol 3-phosphate in the cytoplasm. palmitoyl-1-acylglycerol-3-phosphate O-acyltransferase (EC 2.3.1.51), encoded by Paeniclostridium_sordellii_R27882__.RAST.CDS.1603 or Paeniclostridium_sordellii_R27882__.RAST.CDS.1569. MetaNetX MNXR94332.
- CTP + H+ + 1,2-dihexadecanoyl-sn-glycerol 3-phosphate → CDP-1,2-dihexadecanoylglycerol + Diphosphate in the cytoplasm. CDP-diacylglycerol synthetase (n-C16:0) (EC 2.7.7.41), encoded by Paeniclostridium_sordellii_R27882__.RAST.CDS.2565. MetaNetX MNXR82153.
- CDP-1,2-dihexadecanoylglycerol + Glycerol 3-phosphate → CMP + H+ + Phosphatidylglycerophosphate (dihexadecanoyl, n-C16:0) in the cytoplasm. Phosphatidylglycerol synthase (n-C16:0) (EC 2.7.8.5), encoded by Paeniclostridium_sordellii_R27882__.RAST.CDS.433 or Paeniclostridium_sordellii_R27882__.RAST.CDS.2552. MetaNetX MNXR69695.
- 1-hexadecanoyl-sn-glycerol 3-phosphate + Palmitoyl-ACP (n-C16:0ACP) → acyl carrier protein + 1,2-dihexadecanoyl-sn-glycerol 3-phosphate in the cytoplasm. 1-hexadecanoyl-sn-glycerol 3-phosphate O-acyltransferase (n-C16:0) (EC 2.3.1.51), encoded by Paeniclostridium_sordellii_R27882__.RAST.CDS.1603 or Paeniclostridium_sordellii_R27882__.RAST.CDS.1569. MetaNetX MNXR81583.
- 1-hexadecanoyl-sn-glycerol 3-phosphate + H2O → Glycerol 3-phosphate + H+ + Hexadecanoate (n-C16:0) in the cytoplasm. Lysophospholipase L1 (2-acylglycerophosphotidate, n-C16:0) (EC 3.1.1.5), encoded by Paeniclostridium_sordellii_R27882__.RAST.CDS.1860. MetaNetX MNXR69334.
- Glycerol 3-phosphate + cis-hexadec-9-enoyl-[acyl-carrier protein] (n-C16:1) → 1-hexadec-9-enoyl-sn-glycerol 3-phosphate + acyl carrier protein in the cytoplasm. glycerol-3-phosphate acyltransferase (C16:1) (EC 2.3.1.15), encoded by Paeniclostridium_sordellii_R27882__.RAST.CDS.2186 and Paeniclostridium_sordellii_R27882__.RAST.CDS.2239. MetaNetX MNXR82925.
- 1-hexadec-9-enoyl-sn-glycerol 3-phosphate + cis-hexadec-9-enoyl-[acyl-carrier protein] (n-C16:1) → acyl carrier protein + 1,2-dihexadec-9-enoyl-sn-glycerol 3-phosphate in the cytoplasm. 1-hexadec-7-enoyl-sn-glycerol 3-phosphate O-acyltransferase (n-C16:1) (EC 2.3.1.51), encoded by Paeniclostridium_sordellii_R27882__.RAST.CDS.1569 or Paeniclostridium_sordellii_R27882__.RAST.CDS.1603. MetaNetX MNXR81585.
- CTP + H+ + 1,2-dihexadec-9-enoyl-sn-glycerol 3-phosphate → CDP-1,2-dihexadec-9-enoylglycerol + Diphosphate in the cytoplasm. CDP-diacylglycerol synthetase (n-C16:1) (EC 2.7.7.41), encoded by Paeniclostridium_sordellii_R27882__.RAST.CDS.2565. MetaNetX MNXR68652.
- CDP-1,2-dihexadec-9-enoylglycerol + Glycerol 3-phosphate → CMP + H+ + Phosphatidylglycerophosphate (dihexadec-9-enoyl, n-C16:1) in the cytoplasm. Phosphatidylglycerol synthase (n-C16:1) (EC 2.7.8.5), encoded by Paeniclostridium_sordellii_R27882__.RAST.CDS.2552 or Paeniclostridium_sordellii_R27882__.RAST.CDS.433. MetaNetX MNXR69697.
- 1-hexadec-9-enoyl-sn-glycerol 3-phosphate + H2O → Glycerol 3-phosphate + H+ + Hexadecenoate (n-C16:1) in the cytoplasm. Lysophospholipase L1 (2-acylglycerophosphotidate, n-C16:1) (EC 3.1.1.5), encoded by Paeniclostridium_sordellii_R27882__.RAST.CDS.1860. MetaNetX MNXR80380.
- Glycerol 3-phosphate + Octadecanoyl-ACP (n-C18:0ACP) → 1-octadecanoyl-sn-glycerol 3-phosphate + acyl carrier protein in the cytoplasm. glycerol-3-phosphate acyltransferase (C18:0) (EC 2.3.1.15), encoded by Paeniclostridium_sordellii_R27882__.RAST.CDS.2186 and Paeniclostridium_sordellii_R27882__.RAST.CDS.2239. MetaNetX MNXR82926.
- 1-octadecanoyl-sn-glycerol 3-phosphate + Octadecanoyl-ACP (n-C18:0ACP) → acyl carrier protein + 1,2-dioctadecanoyl-sn-glycerol 3-phosphate in the cytoplasm. 1-octadecanoyl-sn-glycerol 3-phosphate O-acyltransferase (n-C18:0) (EC 2.3.1.51), encoded by Paeniclostridium_sordellii_R27882__.RAST.CDS.1569 or Paeniclostridium_sordellii_R27882__.RAST.CDS.1603. MetaNetX MNXR81586.
- 1-octadecanoyl-sn-glycerol 3-phosphate + H2O → Glycerol 3-phosphate + H+ + octadecanoate (n-C18:0) in the cytoplasm. Lysophospholipase L1 (2-acylglycerophosphotidate, n-C18:0) (EC 3.1.1.5), encoded by Paeniclostridium_sordellii_R27882__.RAST.CDS.1860. MetaNetX MNXR69336.
- Glycerol 3-phosphate + cis-octadec-11-enoyl-[acyl-carrier protein] (n-C18:1) → 1-octadec-11-enoyl-sn-glycerol 3-phosphate + acyl carrier protein in the cytoplasm. glycerol-3-phosphate acyltransferase (C18:1) (EC 2.3.1.15), encoded by Paeniclostridium_sordellii_R27882__.RAST.CDS.2239 and Paeniclostridium_sordellii_R27882__.RAST.CDS.2186. MetaNetX MNXR82928.
- 1-octadec-11-enoyl-sn-glycerol 3-phosphate + cis-octadec-11-enoyl-[acyl-carrier protein] (n-C18:1) → acyl carrier protein + 1,2-dioctadec-11-enoyl-sn-glycerol 3-phosphate in the cytoplasm. 1-octadec-7-enoyl-sn-glycerol 3-phosphate O-acyltransferase (n-C18:1) (EC 2.3.1.51), encoded by Paeniclostridium_sordellii_R27882__.RAST.CDS.1603 or Paeniclostridium_sordellii_R27882__.RAST.CDS.1569. MetaNetX MNXR81588.
- CTP + H+ + 1,2-dioctadec-11-enoyl-sn-glycerol 3-phosphate → CDP-1,2-dioctadec-11-enoylglycerol + Diphosphate in the cytoplasm. CDP-diacylglycerol synthetase (n-C18:1) (EC 2.7.7.41), encoded by Paeniclostridium_sordellii_R27882__.RAST.CDS.2565. MetaNetX MNXR68654.
- CDP-1,2-dioctadec-11-enoylglycerol + Glycerol 3-phosphate → CMP + H+ + Phosphatidylglycerophosphate (dioctadec-11-enoyl, n-C18:1) in the cytoplasm. Phosphatidylglycerol synthase (n-C18:1) (EC 2.7.8.5), encoded by Paeniclostridium_sordellii_R27882__.RAST.CDS.433 or Paeniclostridium_sordellii_R27882__.RAST.CDS.2552. MetaNetX MNXR69699.
- 1-octadec-11-enoyl-sn-glycerol 3-phosphate + H2O → Glycerol 3-phosphate + H+ + octadecenoate (n-C18:1) in the cytoplasm. Lysophospholipase L1 (2-acylglycerophosphotidate, n-C18:1) (EC 3.1.1.5), encoded by Paeniclostridium_sordellii_R27882__.RAST.CDS.1860. MetaNetX MNXR69337.
- fa4coa,Anteiso-C15:0 CoA Anteisopentadecanoyl-CoA + Glycerol 3-phosphate + H+ → 1-anteisopentadecanoyl-sn-glycerol 3-phosphate (12-methyl-tetradecanoyl, anteiso-C15) + CoA in the cytoplasm. anteisopentadecanoyl-glycerol-3-phosphate O-acyltransferase (EC 2.3.1.15), encoded by Paeniclostridium_sordellii_R27882__.RAST.CDS.2239 and Paeniclostridium_sordellii_R27882__.RAST.CDS.2186. MetaNetX MNXR28666.
- 1-anteisopentadecanoyl-sn-glycerol 3-phosphate (12-methyl-tetradecanoyl, anteiso-C15) + fa4coa,Anteiso-C15:0 CoA Anteisopentadecanoyl-CoA → CoA + H+ + 1,2-dianteisopentadecanoyl-sn-glycerol 3-phosphate (12-methyl-tetradecanoyl, anteiso-C15) in the cytoplasm. anteisopentadecanoyl-1-acylglycerol-3-phosphate O-acyltransferase (EC 2.3.1.51), encoded by Paeniclostridium_sordellii_R27882__.RAST.CDS.1569 or Paeniclostridium_sordellii_R27882__.RAST.CDS.1603. MetaNetX MNXR28675.
- CTP + H+ + 1,2-dianteisopentadecanoyl-sn-glycerol 3-phosphate (12-methyl-tetradecanoyl, anteiso-C15) → CDP-1,2-dianteisopentadecanoylglycerol (12-methyl-tetradecanoyl, anteiso-C15) + Diphosphate in the cytoplasm. anteisopentadecanoyl-phosphatidate cytidylyltransferase (EC 2.7.7.41), encoded by Paeniclostridium_sordellii_R27882__.RAST.CDS.2565. MetaNetX MNXR80505.
- CDP-1,2-dianteisopentadecanoylglycerol (12-methyl-tetradecanoyl, anteiso-C15) + Glycerol 3-phosphate → CMP + H+ + Phosphatidylglycerophosphate (12-methyl-tetradecanoyl, anteiso-C15) in the cytoplasm. anteisopentadecanoyl-CDPdiacylglycerolsn-glycerol-3-phosphate 3-phosphatidyltransferase (EC 2.7.8.5), encoded by Paeniclostridium_sordellii_R27882__.RAST.CDS.433 or Paeniclostridium_sordellii_R27882__.RAST.CDS.2552. MetaNetX MNXR28720.
- fa12coa,Anteiso-C17:0 CoA Anteisoheptadecanoyl-CoA + Glycerol 3-phosphate → 1-anteisoheptadecanoyl-sn-glycerol 3-phosphate (14-methyl-hexadecanoyl, anteiso-C17) + CoA in the cytoplasm. anteisoheptadecanoyl-glycerol-3-phosphate O-acyltransferase (EC 2.3.1.15), encoded by Paeniclostridium_sordellii_R27882__.RAST.CDS.2186 and Paeniclostridium_sordellii_R27882__.RAST.CDS.2239. MetaNetX MNXR28663.
- 1-anteisoheptadecanoyl-sn-glycerol 3-phosphate (14-methyl-hexadecanoyl, anteiso-C17) + fa12coa,Anteiso-C17:0 CoA Anteisoheptadecanoyl-CoA → CoA + 1,2-dianteisoheptadecanoyl-sn-glycerol 3-phosphate (14-methyl-hexadecanoyl, anteiso-C17) in the cytoplasm. anteisoheptadecanoyl-1-acylglycerol-3-phosphate O-acyltransferase (EC 2.3.1.51), encoded by Paeniclostridium_sordellii_R27882__.RAST.CDS.1603 or Paeniclostridium_sordellii_R27882__.RAST.CDS.1569. MetaNetX MNXR28671.
- CTP + H+ + 1,2-dianteisoheptadecanoyl-sn-glycerol 3-phosphate (14-methyl-hexadecanoyl, anteiso-C17) → CDP-1,2-dianteisoheptadecanoylglycerol (14-methyl-hexadecanoyl, anteiso-C17) + Diphosphate in the cytoplasm. anteisoheptadecanoyl-phosphatidate cytidylyltransferase (EC 2.7.7.41), encoded by Paeniclostridium_sordellii_R27882__.RAST.CDS.2565. MetaNetX MNXR80502.
- CDP-1,2-dianteisoheptadecanoylglycerol (14-methyl-hexadecanoyl, anteiso-C17) + Glycerol 3-phosphate → CMP + H+ + Phosphatidylglycerophosphate (14-methyl-hexadecanoyl, anteiso-C17) in the cytoplasm. anteisoheptadecanoyl-CDPdiacylglycerolsn-glycerol-3-phosphate 3-phosphatidyltransferase (EC 2.7.8.5), encoded by Paeniclostridium_sordellii_R27882__.RAST.CDS.433 or Paeniclostridium_sordellii_R27882__.RAST.CDS.2552. MetaNetX MNXR28717.
- H2O + Phosphatidylglycerophosphate (14-methyl-hexadecanoyl, anteiso-C17) → Phosphatidylglycerol (14-methyl-hexadecanoyl, anteiso-C17) + phosphate in the cytoplasm. anteisoheptadecanoyl-Phosphatidylglycerophosphate phosphohydrolase (EC 3.1.3.27), no gene assigned. MetaNetX MNXR28723.
- CDP-1,2-dianteisoheptadecanoylglycerol (14-methyl-hexadecanoyl, anteiso-C17) + L-serine → CMP + H+ + Phosphatidylserine (14-methyl-hexadecanoyl, anteiso-C17) in the cytoplasm. anteisoheptadecanoyl-CDPdiacylglycerol-serine O-phosphatidyltransferase (EC 2.7.8.8), no gene assigned. MetaNetX MNXR28684.